Protein neddylation in Microthlaspi erraticum

Class: Protein modification. Proteins placed by automatic annotation (unreviewed entries).

Other members. Genes: MERR_LOCUS41344 (A0A6D2KLG2), MERR_LOCUS36786 (A0A6D2KMX1), MERR_LOCUS49193 (A0A6D2KY48)
